Pyridoxal 5'-phosphate biosynthesis in Halomicrobium mukohataei DSM 12286

Class: Cofactor biosynthesis. Proteins placed by automatic annotation (unreviewed entries).

Member: pyridoxal 5'-phosphate synthase (glutamine hydrolyzing) (EC 4.3.3.6). Genes: pdxS (Hmuk_1649, C7P3U1)
  aldehydo-D-ribose 5-phosphate + D-glyceraldehyde 3-phosphate + L-glutamine = pyridoxal 5'-phosphate + L-glutamate + phosphate + 3 H2O + H(+) [RHEA:31507]
Member: pyridoxal 5'-phosphate synthase (glutamine hydrolyzing) (EC 4.3.3.6); glutaminase (EC 3.5.1.2). Genes: pdxT (Hmuk_0551, C7NYM4)
  aldehydo-D-ribose 5-phosphate + D-glyceraldehyde 3-phosphate + L-glutamine = pyridoxal 5'-phosphate + L-glutamate + phosphate + 3 H2O + H(+) [RHEA:31507]
  L-glutamine + H2O = L-glutamate + NH4(+) [RHEA:15889]
